Organism: Dothistroma septosporum NZE10. Proteins placed by automatic annotation (unreviewed entries).

Sub-pathway: myo-inositol from D-glucose 6-phosphate
Step 1 of 2: inositol-3-phosphate synthase (EC 5.5.1.4). Genes: DOTSEDRAFT_41163 (N1Q423)
  D-glucose 6-phosphate = 1D-myo-inositol 3-phosphate [RHEA:10716]
Step 2 of 2: inositol-phosphate phosphatase (EC 3.1.3.25). Genes: DOTSEDRAFT_73858 (N1PJ39), DOTSEDRAFT_81780 (N1PJG6)
  a myo-inositol phosphate + H2O = myo-inositol + phosphate [RHEA:24056]

Pathway: myo-inositol biosynthesis (polyol metabolism) in Dothistroma septosporum NZE10.
